# Phenylalanine, tyrosine and tryptophan biosynthesis - Psychrobacter alimentarius
KEGG pathway pali00400
Organism: Psychrobacter alimentarius (Prokaryotes > Bacteria > other Gammaproteobacteria > Psychrobacter)
Genes are placed on KEGG's reference pathway by orthology. The organism may not use every step.
Class: Metabolism > Amino acid metabolism

## Shikimate pathway, phosphoenolpyruvate + erythrose-4P => chorismate (module M00022, complete in this genome)
(1) Phosphoenolpyruvate + D-Erythrose 4-phosphate => 2-Dehydro-3-deoxy-D-arabino-heptonate 7-phosphate. Phosphoenolpyruvate + D-Erythrose 4-phosphate + H2O <=> 2-Dehydro-3-deoxy-D-arabino-heptonate 7-phosphate + Orthophosphate (R01826, EC 2.5.1.54). Catalysed by 3-deoxy-7-phosphoheptulonate synthase: A3K91_1518.
(2) 2-Dehydro-3-deoxy-D-arabino-heptonate 7-phosphate => 3-Dehydroquinate. 2-Dehydro-3-deoxy-D-arabino-heptonate 7-phosphate <=> 3-Dehydroquinate + Orthophosphate (R03083, EC 4.2.3.4). Catalysed by 3-dehydroquinate synthase: A3K91_2416.
(3) 3-Dehydroquinate <=> 3-Dehydroshikimate. 3-Dehydroquinate <=> 3-Dehydroshikimate + H2O (R03084, EC 4.2.1.10). Catalysed by 3-dehydroquinate dehydratase II: A3K91_1484.
(4) 3-Dehydroshikimate <=> Shikimate. Shikimate + NADP+ <=> 3-Dehydroshikimate + NADPH + H+ (R02413, EC 1.1.1.25). Catalysed by shikimate dehydrogenase: A3K91_0180.
(5) Shikimate => Shikimate 3-phosphate. ATP + Shikimate <=> ADP + Shikimate 3-phosphate (R02412, EC 2.7.1.71). Catalysed by shikimate kinase: A3K91_2417.
(6) Shikimate 3-phosphate <=> 5-O-(1-Carboxyvinyl)-3-phosphoshikimate. Phosphoenolpyruvate + Shikimate 3-phosphate <=> Orthophosphate + 5-O-(1-Carboxyvinyl)-3-phosphoshikimate (R03460, EC 2.5.1.19). Catalysed by cyclohexadieny/prephenate dehydrogenase / 3-phosphoshikimate 1-carboxyvinyltransferase: A3K91_1177.
(7) 5-O-(1-Carboxyvinyl)-3-phosphoshikimate => Chorismate. 5-O-(1-Carboxyvinyl)-3-phosphoshikimate <=> Chorismate + Orthophosphate (R01714, EC 4.2.3.5). Catalysed by chorismate synthase: A3K91_0881.

## Tryptophan biosynthesis, chorismate => tryptophan (module M00023, complete in this genome)
(1) Chorismate => Anthranilate. Chorismate + Ammonia <=> Anthranilate + Pyruvate + H2O (R00985, EC 4.1.3.27). Catalysed by anthranilate synthase component I: A3K91_0485, A3K91_2131; anthranilate synthase component II: A3K91_1439, A3K91_2132. Alternatively: Chorismate + L-Glutamine <=> Anthranilate + Pyruvate + L-Glutamate (R00986, EC 4.1.3.27). Catalysed by anthranilate synthase component I: A3K91_0485, A3K91_2131; anthranilate synthase component II: A3K91_1439, A3K91_2132.
(2) Anthranilate <=> N-(5-Phospho-D-ribosyl)anthranilate. N-(5-Phospho-D-ribosyl)anthranilate + Diphosphate <=> Anthranilate + 5-Phospho-alpha-D-ribose 1-diphosphate (R01073, EC 2.4.2.18). Catalysed by anthranilate phosphoribosyltransferase: A3K91_1440.
(3) N-(5-Phospho-D-ribosyl)anthranilate <=> 1-(2-Carboxyphenylamino)-1-deoxy-D-ribulose 5-phosphate (R03509, EC 5.3.1.24). Catalysed by phosphoribosylanthranilate isomerase: A3K91_0549.
(4) 1-(2-Carboxyphenylamino)-1-deoxy-D-ribulose 5-phosphate <=> Indoleglycerol phosphate. 1-(2-Carboxyphenylamino)-1-deoxy-D-ribulose 5-phosphate <=> Indoleglycerol phosphate + CO2 + H2O (R03508, EC 4.1.1.48). Catalysed by indole-3-glycerol phosphate synthase: A3K91_1441.
(5) Indoleglycerol phosphate <=> L-Tryptophan. L-Serine + Indoleglycerol phosphate <=> L-Tryptophan + D-Glyceraldehyde 3-phosphate + H2O (R02722, EC 4.2.1.20). Catalysed by tryptophan synthase alpha chain: A3K91_0551; tryptophan synthase beta chain: A3K91_0550.

## Phenylalanine biosynthesis, chorismate => phenylpyruvate => phenylalanine (module M00024, complete in this genome)
(1) Chorismate <=> Prephenate (R01715, EC 5.4.99.5). Catalysed by chorismate mutase / prephenate dehydratase: A3K91_1175.
(2) Prephenate => Phenylpyruvate. Prephenate <=> Phenylpyruvate + H2O + CO2 (R01373, EC 4.2.1.51). Catalysed by chorismate mutase / prephenate dehydratase: A3K91_1175.
(3) Phenylpyruvate <=> L-Phenylalanine. L-Phenylalanine + 2-Oxoglutarate <=> Phenylpyruvate + L-Glutamate (R00694, EC 2.6.1.1, 2.6.1.57, 2.6.1.9). Catalysed by aspartate aminotransferase: A3K91_1890; aspartate aminotransferase: A3K91_0630; histidinol-phosphate aminotransferase: A3K91_1176, A3K91_2440; aromatic-amino-acid transaminase: A3K91_1203.

## Tyrosine biosynthesis, chorismate => arogenate => tyrosine (module M00040, complete in this genome)
(1) Chorismate <=> Prephenate. Reaction R01715 (A3K91_1175), as in step 1 of module M00024.
(2) Prephenate => L-Arogenate. Oxaloacetate + L-Arogenate <=> L-Aspartate + Prephenate (R01731, EC 2.6.1.57). Catalysed by aromatic-amino-acid transaminase: A3K91_1203.
(3) L-Arogenate => L-Tyrosine. L-Arogenate + NAD+ <=> L-Tyrosine + CO2 + NADH + H+ (R00732, EC 1.3.1.43). Catalysed by cyclohexadieny/prephenate dehydrogenase / 3-phosphoshikimate 1-carboxyvinyltransferase: A3K91_1177.

## Tyrosine biosynthesis, chorismate => HPP => tyrosine (module M00025, partly present)
(1) Chorismate <=> Prephenate. Reaction R01715 (A3K91_1175), as in step 1 of module M00024.
(2) Prephenate <=> 3-(4-Hydroxyphenyl)pyruvate. Prephenate + NAD+ <=> 3-(4-Hydroxyphenyl)pyruvate + CO2 + NADH + H+ (R01728, EC 1.3.1.12). Catalysed by cyclohexadieny/prephenate dehydrogenase / 3-phosphoshikimate 1-carboxyvinyltransferase: A3K91_1177.
(3) 3-(4-Hydroxyphenyl)pyruvate <=> L-Tyrosine. L-Tyrosine + 2-Oxoglutarate <=> 3-(4-Hydroxyphenyl)pyruvate + L-Glutamate (R00734, EC 2.6.1.1, 2.6.1.57, 2.6.1.9). Catalysed by aspartate aminotransferase: A3K91_1890; aspartate aminotransferase: A3K91_0630; histidinol-phosphate aminotransferase: A3K91_1176, A3K91_2440; aromatic-amino-acid transaminase: A3K91_1203.

## Further reactions
  L-Arogenate => L-Phenylalanine. L-Arogenate <=> L-Phenylalanine + H2O + CO2 (R00691, EC 4.2.1.51). Catalysed by chorismate mutase / prephenate dehydratase: A3K91_1175.
  Indoleglycerol phosphate <=> Indole. Indoleglycerol phosphate <=> Indole + D-Glyceraldehyde 3-phosphate (R02340, EC 4.2.1.20). Catalysed by tryptophan synthase alpha chain: A3K91_0551; tryptophan synthase beta chain: A3K91_0550.
  Indole => L-Tryptophan. L-Serine + Indole <=> L-Tryptophan + H2O (R00674, EC 4.2.1.20). Catalysed by tryptophan synthase alpha chain: A3K91_0551; tryptophan synthase beta chain: A3K91_0550.
  L-Phenylalanine => L-Tyrosine. Tetrahydrobiopterin + L-Phenylalanine + Oxygen <=> Dihydrobiopterin + L-Tyrosine + H2O (R01795, EC 1.14.16.1). Catalysed by phenylalanine-4-hydroxylase: A3K91_1206.

## Modules complete in this genome
  Shikimate pathway, phosphoenolpyruvate + erythrose-4P => chorismate (M00022)
  Tryptophan biosynthesis, chorismate => tryptophan (M00023)
  Phenylalanine biosynthesis, chorismate => phenylpyruvate => phenylalanine (M00024)
  Tyrosine biosynthesis, chorismate => arogenate => tyrosine (M00040)
